L-proline degradation into L-glutamate in Ophiocordyceps australis

Class: Amino-acid degradation. Proteins placed by automatic annotation (unreviewed entries).

Sub-pathway: L-glutamate from L-proline
Step 2 of 2: L-glutamate gamma-semialdehyde dehydrogenase (EC 1.2.1.88). Genes: CDD81_7785 (A0A2C5XZJ1), CDD82_1251 (A0A2C5YFY0)
  L-glutamate 5-semialdehyde + NAD(+) + H2O = L-glutamate + NADH + 2 H(+) [RHEA:30235]
